A KEGG organism pathway
Organism: Acidianus ambivalens (Prokaryotes > Archaea > Thermoproteota > Acidianus)
Genes are placed on KEGG's reference pathway by orthology. The organism may not use every step.

Reaction sequence 1 (genes listed for only part of it):
(1) L-Aspartate => 4-Phospho-L-aspartate. ATP + L-Aspartate <=> ADP + 4-Phospho-L-aspartate (R00480, EC 2.7.2.4). Catalysed by aspartate kinase: D1866_01740.
(2) 4-Phospho-L-aspartate => L-Aspartate 4-semialdehyde. L-Aspartate 4-semialdehyde + Orthophosphate + NADP+ <=> 4-Phospho-L-aspartate + NADPH + H+ (R02291, EC 1.2.1.11). Catalysed by aspartate-semialdehyde dehydrogenase: asd (D1866_01745).
(3) L-Aspartate 4-semialdehyde <=> L-Homoserine. L-Homoserine + NAD+ <=> L-Aspartate 4-semialdehyde + NADH + H+ (R01773, EC 1.1.1.3). Catalysed by homoserine dehydrogenase: D1866_00330. Alternatively: L-Homoserine + NADP+ <=> L-Aspartate 4-semialdehyde + NADPH + H+ (R01775, EC 1.1.1.3). Catalysed by homoserine dehydrogenase: D1866_00330.
(4) L-Homoserine <=> O-Succinyl-L-homoserine. Reaction R01777. No gene is listed for this step.
(5) O-Succinyl-L-homoserine => L-Cystathionine. O-Succinyl-L-homoserine + L-Cysteine <=> L-Cystathionine + Succinate (R03260, EC 2.5.1.48). Catalysed by cystathionine gamma-synthase: D1866_05820.
(6) From the product of step 3: L-Homoserine => O-Phospho-L-homoserine. ATP + L-Homoserine <=> ADP + O-Phospho-L-homoserine (R01771, EC 2.7.1.39). Catalysed by homoserine kinase: D1866_05815.
(7) O-Phospho-L-homoserine => L-Cystathionine. Reaction R13363. No gene is listed for this step.
(8) L-Cystathionine => L-Homocysteine. Reaction R01286. No gene is listed for this step.
(9) L-Homocysteine => L-Methionine. 5-Methyltetrahydropteroyltri-L-glutamate + L-Homocysteine <=> Tetrahydropteroyltri-L-glutamate + L-Methionine (R04405, EC 2.1.1.14). Catalysed by 5-methyltetrahydropteroyltriglutamate--homocysteine methyltransferase: D1866_11380, D1866_11385.

Reaction sequence 2 (genes listed for only part of it):
(1) L-Methionine => S-Adenosyl-L-methionine. Orthophosphate + Diphosphate + S-Adenosyl-L-methionine <=> ATP + L-Methionine + H2O (R00177, EC 2.5.1.6). Catalysed by S-adenosylmethionine synthetase: D1866_10755.
(2) S-Adenosyl-L-methionine => S-Adenosyl-L-homocysteine. S-Adenosyl-L-methionine + DNA cytosine <=> S-Adenosyl-L-homocysteine + 5-Methylcytosine in DNA (R04858, EC 2.1.1.37). Catalysed by DNA (cytosine-5)-methyltransferase 1: dcm (D1866_11895).
(3) S-Adenosyl-L-homocysteine => L-Homocysteine. S-Adenosyl-L-homocysteine + H2O <=> Adenosine + L-Homocysteine (R00192, EC 3.13.2.1). Catalysed by adenosylhomocysteinase: D1866_10960.
(4) L-Serine + L-Homocysteine => L-Cystathionine. Reaction R01290. No gene is listed for this step.

Further reactions:
* S-Adenosyl-L-methionine => S-Adenosylmethioninamine. S-Adenosyl-L-methionine + H+ <=> S-Adenosylmethioninamine + CO2 (R00178, EC 4.1.1.50). Catalysed by S-adenosylmethionine decarboxylase: speD (D1866_00665), speD (D1866_01420).
* S-Adenosylmethioninamine => 5'-Methylthioadenosine. S-Adenosylmethioninamine + Putrescine <=> 5'-Methylthioadenosine + Spermidine (R01920, EC 2.5.1.16). Catalysed by spermidine synthase: speE (D1866_11930).
* 5'-Methylthioadenosine => S-Methyl-5-thio-D-ribose 1-phosphate. 5'-Methylthioadenosine + Orthophosphate <=> Adenine + S-Methyl-5-thio-D-ribose 1-phosphate (R01402, EC 2.4.2.28). Catalysed by 5'-methylthioadenosine phosphorylase: D1866_02420, D1866_02910, D1866_05695, D1866_09645.
* S-Methyl-5-thio-D-ribose 1-phosphate <=> S-Methyl-5-thio-D-ribulose 1-phosphate (R04420, EC 5.3.1.23). Catalysed by methylthioribose-1-phosphate isomerase: D1866_04960.
* 5'-Methylthioadenosine => 5'-S-Methyl-5'-thioinosine. 5'-Methylthioadenosine + H2O <=> 5'-S-Methyl-5'-thioinosine + Ammonia (R09660, EC 3.5.4.31). Catalysed by 5-methylthioadenosine/S-adenosylhomocysteine deaminase: D1866_10490.
* S-Inosyl-L-homocysteine => S-Adenosyl-L-homocysteine. S-Adenosyl-L-homocysteine + H2O <=> S-Inosyl-L-homocysteine + Ammonia (R00193, EC 3.5.4.28). Catalysed by 5-methylthioadenosine/S-adenosylhomocysteine deaminase: D1866_10490.
* O-Acetyl-L-homoserine => L-Homocysteine. O-Acetyl-L-homoserine + Thiosulfate + Thioredoxin + H+ <=> L-Homocysteine + Sulfite + Thioredoxin disulfide + Acetate (R02026). Catalysed by cystathionine gamma-synthase: D1866_05820.
* O-Acetyl-L-homoserine => L-Cystathionine. O-Acetyl-L-homoserine + L-Cysteine <=> L-Cystathionine + Acetate (R03217, EC 2.5.1.48). Catalysed by cystathionine gamma-synthase: D1866_05820.
* O-Succinyl-L-homoserine => 2-Oxobutanoate. O-Succinyl-L-homoserine + H2O <=> 2-Oxobutanoate + Succinate + Ammonia (R00999, EC 2.5.1.48). Catalysed by cystathionine gamma-synthase: D1866_05820.
* O-Succinyl-L-homoserine => L-Homocysteine. O-Succinyl-L-homoserine + Hydrogen sulfide <=> L-Homocysteine + Succinate (R01288, EC 2.5.1.48). Catalysed by cystathionine gamma-synthase: D1866_05820.
* 3-Sulfino-L-alanine => 3-Sulfinylpyruvate. 3-Sulfino-L-alanine + 2-Oxoglutarate <=> 3-Sulfinylpyruvate + L-Glutamate (R02619, EC 2.6.1.1). Catalysed by aspartate aminotransferase: D1866_01660.
* L-Cysteine <=> Mercaptopyruvate. L-Cysteine + 2-Oxoglutarate <=> Mercaptopyruvate + Glutamate (R00896, EC 2.6.1.1). Catalysed by aspartate aminotransferase: D1866_01660.
* L-Cysteate <=> 3-Sulfopyruvate. L-Cysteate + 2-Oxoglutarate <=> 3-Sulfopyruvate + L-Glutamate (R02433, EC 2.6.1.1). Catalysed by aspartate aminotransferase: D1866_01660.
* 3-Phosphonooxypyruvate <=> 3-Phospho-D-glycerate. 3-Phospho-D-glycerate + NAD+ <=> 3-Phosphonooxypyruvate + NADH + H+ (R01513, EC 1.1.1.95). Catalysed by D-3-phosphoglycerate dehydrogenase / 2-oxoglutarate reductase: D1866_01615.
* (2R)-3-Sulfolactate <=> 3-Sulfopyruvate. (2R)-3-Sulfolactate + NAD+ <=> 3-Sulfopyruvate + NADH + H+ (R07136, EC 1.1.1.37). Catalysed by malate dehydrogenase: D1866_08795.

The pathway described above: Cysteine and methionine metabolism - Acidianus ambivalens
KEGG pathway aamb00270
Class: Metabolism > Amino acid metabolism
